# Protein biosynthesis > ribosome biogenesis > rRNA biosynthesis > ITS1 rRNA removal > pre-rRNA cleavage factor (SLX9)

Organism: Physcomitrium patens
Source: MapMan bin assignment (PLAZA 5.0)

Genes assigned to this bin (1):
- LOC112274478 (uncharacterized LOC112274478)

Identifier: 17.1.1.8.2
Parent bin: Protein biosynthesis > ribosome biogenesis > rRNA biosynthesis > ITS1 rRNA removal
